One subsystem of AGORA2 Bacteroides xylanisolvens ERR2221139, a genome-scale metabolic model of Bacteroides xylanisolvens ERR2221139, version 2.01: 10 reactions and 13 genes.

1. Alanine dehydrogenase (EC 1.4.1.1)
   L-alanine + H2O + NAD+ ⇌ H+ + NADH + Ammonium + Pyruvate  (cytosol)
   Genes: ERR2221139.contigs.RAST.CDS.94

2. Alanine Racemase, EC 5.1.1.1
   L-alanine ⇌ D-alanine  (cytosol)
   Genes: ERR2221139.contigs.RAST.CDS.1713

3. D-alanine--D-alanine ligase (EC 6.3.2.4)
   2 D-alanine + ATP → ADP + D-Alanyl-D-alanine + H+ + phosphate  (cytosol)

4. Argininosuccinate Lyase, EC 4.3.2.1
   N(omega)-(L-Arginino)succinate ⇌ L-arginine + Fumarate  (cytosol)
   Genes: ERR2221139.contigs.RAST.CDS.422

5. Argininosuccinate Synthase, EC 6.3.4.5
   L-aspartate + ATP + L-citrulline → AMP + N(omega)-(L-Arginino)succinate + H+ + Diphosphate  (cytosol)
   Genes: ERR2221139.contigs.RAST.CDS.406

6. Asparagine Synthase (Glutamine-Hydrolysing), EC 6.3.5.4
   L-aspartate + ATP + L-glutamine + H2O → AMP + L-asparagine + L-glutamate + H+ + Diphosphate  (cytosol)
   Genes: ERR2221139.contigs.RAST.CDS.4535

7. L-Asparagine Amidohydrolase / Cyanoamino Acid Metabolism / Nitrogen Metabolism Ec:3.5.1.1 Ec:3.5.1.38
   L-asparagine + H2O → L-aspartate + Ammonium  (cytosol)
   Genes: ERR2221139.contigs.RAST.CDS.3164

8. asparagine synthetase, EC 6.3.1.1
   L-aspartate + ATP + Ammonium → AMP + L-asparagine + H+ + Diphosphate  (cytosol)
   Genes: ERR2221139.contigs.RAST.CDS.1957

9. L-aspartase, EC 4.3.1.1
   L-aspartate → Fumarate + Ammonium  (cytosol)
   Genes: ERR2221139.contigs.RAST.CDS.3161

10. Aspartate Transaminase, EC 2.6.1.1
   2-Oxoglutarate + L-aspartate ⇌ L-glutamate + Oxaloacetate  (cytosol)
   Genes: ERR2221139.contigs.RAST.CDS.4289 or ERR2221139.contigs.RAST.CDS.2204 or ERR2221139.contigs.RAST.CDS.2618 or ERR2221139.contigs.RAST.CDS.607 or ERR2221139.contigs.RAST.CDS.4166

Genes: ERR2221139.contigs.RAST.CDS.94, ERR2221139.contigs.RAST.CDS.1713, ERR2221139.contigs.RAST.CDS.422, ERR2221139.contigs.RAST.CDS.406, ERR2221139.contigs.RAST.CDS.4535, ERR2221139.contigs.RAST.CDS.1957, ERR2221139.contigs.RAST.CDS.3161, ERR2221139.contigs.RAST.CDS.4289, ERR2221139.contigs.RAST.CDS.2204, ERR2221139.contigs.RAST.CDS.2618, ERR2221139.contigs.RAST.CDS.607, ERR2221139.contigs.RAST.CDS.4166, ERR2221139.contigs.RAST.CDS.3164

Subsystem: Alanine and aspartate metabolism